L-kynurenine degradation in Myxococcus stipitatus DSM 14675

Class: Amino-acid degradation. Proteins placed by automatic annotation (unreviewed entries).

Sub-pathway: L-alanine and anthranilate from L-kynurenine
Step 1 of 1: kynureninase (EC 3.7.1.3). Genes: kynU (MYSTI_00935, L7U719)
  3-hydroxy-L-kynurenine + H2O = 3-hydroxyanthranilate + L-alanine + H(+) [RHEA:25143]
  L-kynurenine + H2O = anthranilate + L-alanine + H(+) [RHEA:16813]
